L-valine degradation in Cupriavidus lacunae

Class: Amino-acid degradation. Proteins placed by automatic annotation (unreviewed entries).

Member: 3-hydroxyisobutyrate dehydrogenase (EC 1.1.1.31). Genes: mmsB (DN412_35720, A0A370NJ90), mmsB (DN412_09605, A0A370NY07)
  3-hydroxy-2-methylpropanoate + NAD(+) = 2-methyl-3-oxopropanoate + NADH + H(+) [RHEA:17681]
